A KEGG organism pathway
Organism: Pseudomonas donghuensis (Prokaryotes > Bacteria > other Gammaproteobacteria > Pseudomonas)
The steps and any description are KEGG's general ones. This genome's genes are matched to them by orthology.

Interactions and regulation (reference wiring, genes placed by orthology)
  Key: -> activation, -| inhibition, => induced expression, =| repressed expression, --- binding, -+- dissociation, ..> indirect effect, -/- lost interaction, ... state change.
  Sulfate/Thiosulfate is linked to the complex of BV82_2456 [cysA] + cysW + cysT + BV82_0944 [cysP] (relation type not given)
  Orthophosphate is linked to the complex of BV82_2215 [pstB] + pstA + BV82_2217 [pstC] + BV82_2218 [pstS]/BV82_1206 [pstS] (relation type not given)
  L-Lysine/L-Arginine/L-Ornithine is linked to the complex of BV82_1072 [hisQ]/BV82_4395 [hisQ] + BV82_1071 [hisM]/BV82_4396 [hisM] + BV82_1070 [hisP]/BV82_4398 [hisP] (relation type not given)
  Orthophosphoric monoester is linked to the complex of BV82_0222 [phnC] + phnE/BV82_0223 [phnE] + BV82_0221 [phnD] (relation type not given)
  L-Histidine is linked to the complex of BV82_1070 [hisP]/BV82_4398 [hisP] + BV82_1072 [hisQ]/BV82_4395 [hisQ] + BV82_1071 [hisM]/BV82_4396 [hisM] + BV82_1073 [hisJ]/BV82_4394 [hisJ] (relation type not given)
  Taurine is linked to the complex of tauB + tauC + tauA (relation type not given)
  Alkanesulfonate is linked to the complex of ssuB group (ssuB, BV82_2427 [ssuB], BV82_3309 [ssuB], BV82_4553 [ssuB]) + ssuC group (ssuC, BV82_2428 [ssuC], BV82_3310 [ssuC], BV82_4552 [ssuC]) + BV82_2426 [ssuA] group (BV82_2426 [ssuA], BV82_3311 [ssuA], BV82_3674 [ssuA], BV82_4551 [ssuA], BV82_1674 [ssuA]) (relation type not given)
  L-Glutamate/L-Aspartate is linked to the complex of BV82_4433 [gltL] + BV82_4431 [gltJ] + BV82_4432 [gltK] + BV82_4430 [gltI] (relation type not given)
  Fe3+ is linked to the complex of BV82_2499 [afuC]/BV82_4423 [afuC] + BV82_1630 [afuB]/BV82_2500 [afuB]/BV82_2780 [afuB] + BV82_1629 [afuA]/BV82_2501 [afuA]/BV82_2781 [afuA] (relation type not given)
  Molybdate is linked to the complex of modC + modB + modA (relation type not given)
  L-Cystine is linked to the complex of yecC + tcyL + tcyJ/BV82_2477 [tcyA] (relation type not given)
  L-Amino acid is linked to the complex of BV82_4672 [aapP] + BV82_4673 [aapM] + BV82_4674 [aapQ] + BV82_4675 [aapJ] (relation type not given)
  Lipoprotein is linked to the complex of lolD + BV82_3889 [lolC_E_F]/BV82_3891 [lolC_E_F] (relation type not given)
  Putrescine is linked to the complex of BV82_1648 [potI] + potA + BV82_1645 [potF] group (BV82_1645 [potF], BV82_1644 [potF], BV82_2233 [potF], BV82_0286 [potF], BV82_1183 [potF], BV82_1340 [potF], BV82_1357 [potF], BV82_3433 [potF], BV82_5130 [potF], BV82_0634 [potF]) + BV82_1647 [potH] (relation type not given)
  L-Arginine/L-Ornithine is linked to the complex of BV82_0804 [aotP]/BV82_1412 [aotP] + BV82_0802 [aotQ]/BV82_1415 [aotQ] + BV82_0803 [aotM]/BV82_1414 [aotM] + BV82_0801 [aotJ]/BV82_1416 [aotJ]/BV82_4680 [aotJ] (relation type not given)
  Lipopolysaccharide is linked to the complex of lptB + lptG + lptF (relation type not given)
  Heme is linked to the complex of ccmA + ccmB + BV82_0913 [ccmC] (relation type not given)
  Maltose/Maltodextrin is linked to ugpC/BV82_0390 [msmX] (relation type not given)
  Betaine/Choline/L-Proline is linked to the complex of choV + choW/BV82_1165 [proW] + choX group (choX, BV82_1166 [proX], BV82_4205 [proX], BV82_1787 [proX]) (relation type not given)
  Betaine/Choline/L-Proline is linked to the complex of BV82_0281 [opuA] + BV82_0282 [opuBD]/BV82_0284 [opuBD] + BV82_0283 [opuC] (relation type not given)
  Galactose oligosaccharide/Cyclomaltodextrin/Maltodextrin is linked to ugpC/BV82_0390 [msmX] (relation type not given)
  Hydroxyproline is linked to the complex of BV82_1494 [lhpP] + BV82_1492 [lhpM] + BV82_1490 [lhpO] + BV82_1491 [lhpN] (relation type not given)
  L-Lysine/L-Arginine/L-Ornithine is linked to the complex of BV82_1765 [putative lysine/arginine/ornithine/histidine/octopine transport system permease protein] + BV82_1767 [putative lysine/arginine/ornithine/histidine/octopine transport system ATP-binding protein] + BV82_1764 [putative lysine/arginine/ornithine/histidine/octopine transport system permease protein] + BV82_1766 [putative lysine/arginine/ornithine/histidine/octopine transport system substrate-binding protein] (relation type not given)
  L-Valine/L-Leucine/L-Isoleucine is linked to the complex of BV82_2805 [livF]/BV82_4368 [livF] + livG/BV82_2804 [livG] + livM/BV82_4366 [livM] + livH/BV82_2802 [livH] + BV82_2801 [livK]/BV82_4364 [livK] (relation type not given)
  Melibiose/Raffinose/Isomaltotriose is linked to BV82_0390 [msmX] (relation type not given)
  Mannitol/D-Sorbitol is linked to ugpC/BV82_0390 [msmX] (relation type not given)
  D-Methionine is linked to the complex of BV82_2357 [metN]/BV82_1654 [metN] + BV82_2356 [metI]/BV82_1653 [metI] + BV82_2355 [metQ]/BV82_2465 [metQ]/BV82_1655 [metQ] (relation type not given)
  Urea is linked to the complex of urtE + urtD + urtC + urtB + urtA (relation type not given)
  Sucrose/Maltose/alpha,alpha-Trehalose is linked to BV82_0390 [msmX] (relation type not given)
  Dipeptide/Heme/5-Aminolevulinate is linked to the complex of BV82_0290 [dppF]/BV82_3293 [dppF] + BV82_0291 [dppD] + BV82_0292 [dppC] + BV82_0293 [dppB] + BV82_2167 [dppA] group (BV82_2167 [dppA], BV82_0294 [dppA], BV82_0296 [dppA], BV82_0298 [dppA]) (relation type not given)
  alpha,alpha-Trehalose/Maltose is linked to the complex of ugpC + BV82_3275 [thuG] + BV82_3274 [thuF] + BV82_3273 [thuE] (relation type not given)
  Cellobiose is linked to BV82_0390 [msmX] (relation type not given)
  alpha-1,5-L-Arabinobiose/alpha-1,5-L-Arabinotriose/alpha-1,5-L-Arabinotetraose is linked to BV82_0390 [msmX] (relation type not given)
  Chitobiose is linked to BV82_0390 [msmX] (relation type not given)
  Phospholipid is linked to the complex of BV82_2385 [mlaF]/BV82_0338 [mlaF] + mlaE/BV82_2386 [mlaE] + BV82_0341 [mlaC] + mlaD/BV82_2384 [mlaD] + BV82_0342 [mlaB] (relation type not given)
  D-Glucose/D-Mannose is linked to the complex of BV82_0390 [msmX] + BV82_0389 [gtsC] + BV82_0388 [gtsB] + BV82_0387 [gtsA] (relation type not given)
  Zinc cation is linked to the complex of znuC/BV82_3763 [znuC] + znuB/BV82_3764 [znuB] + BV82_2363 [znuA]/BV82_3762 [znuA] (relation type not given)
  AI-2/D-Ribose/D-Xylose is linked to the complex of BV82_3718 [rbsA] + BV82_3717 [rbsC] + BV82_3719 [rbsB] (relation type not given)
  Glycerol is linked to the complex of BV82_1078 [glpS] + BV82_1081 [glpQ] + BV82_1080 [glpP] + BV82_1083 [glpV] + BV82_1079 [glpT] (relation type not given)

Genes
  BV82_0944: sulfate ABC transporter substrate-binding protein [K02048]
  BV82_2453: sulfate ABC transporter substrate-binding protein [K23163]
  cysT (BV82_2454): sulfate ABC transporter permease subunit CysT [K02046]
  cysW (BV82_2455): sulfate ABC transporter permease subunit CysW [K02047]
  BV82_2456: sulfate ABC transporter ATP-binding protein [K02045; EC 7.3.2.3]
  tauA (BV82_1669): taurine ABC transporter substrate-binding protein [K15551]
  tauC (BV82_1667): taurine ABC transporter permease TauC [K15552]
  tauB (BV82_1668): taurine ABC transporter ATP-binding subunit [K10831; EC 7.6.2.7]
  BV82_2426: ABC transporter substrate-binding protein [K15553]
  BV82_3311: ABC transporter substrate-binding protein [K15553]
  BV82_3674: aliphatic sulfonate ABC transporter substrate-binding protein [K15553]
  BV82_4551: ABC transporter substrate-binding protein [K15553]
  BV82_1674: sulfonate ABC transporter substrate-binding protein [K15553]
  BV82_2428: ABC transporter permease [K15554]
  BV82_3310: ABC transporter permease [K15554]
  BV82_4552: ABC transporter permease subunit [K15554]
  ssuC (BV82_1676): aliphatic sulfonate ABC transporter permease SsuC [K15554]
  BV82_2427: ABC transporter ATP-binding protein [K15555; EC 7.6.2.14]
  BV82_3309: ABC transporter ATP-binding protein [K15555; EC 7.6.2.14]
  BV82_4553: ABC transporter ATP-binding protein [K15555; EC 7.6.2.14]
  ssuB (BV82_1677): aliphatic sulfonates ABC transporter ATP-binding protein [K15555; EC 7.6.2.14]
  modA (BV82_1465): molybdate ABC transporter substrate-binding protein [K02020]
  modB (BV82_1464): molybdate ABC transporter permease subunit [K02018]
  modC (BV82_1463): molybdenum ABC transporter ATP-binding protein [K02017; EC 7.3.2.5]
  BV82_1629: extracellular solute-binding protein [K02012]
  BV82_2501: putative 2-aminoethylphosphonate ABC transporter substrate-binding protein [K02012]
  BV82_2781: extracellular solute-binding protein [K02012]
  BV82_1630: iron ABC transporter permease [K02011]
  BV82_2500: putative 2-aminoethylphosphonate ABC transporter permease subunit [K02011]
  BV82_2780: iron ABC transporter permease [K02011]
  BV82_2499: putative 2-aminoethylphosphonate ABC transporter ATP-binding protein [K02010; EC 7.2.2.7]
  BV82_4423: ABC transporter ATP-binding protein [K02010; EC 7.2.2.7]
  BV82_1645: polyamine ABC transporter substrate-binding protein [K11073]
  BV82_1644: polyamine ABC transporter substrate-binding protein [K11073]
  BV82_2233: polyamine ABC transporter substrate-binding protein [K11073]
  BV82_0286: polyamine ABC transporter substrate-binding protein [K11073]
  BV82_1183: extracellular solute-binding protein [K11073]
  BV82_1340: extracellular solute-binding protein [K11073]
  BV82_1357: polyamine ABC transporter substrate-binding protein [K11073]
  BV82_3433: polyamine ABC transporter substrate-binding protein [K11073]
  BV82_5130: polyamine ABC transporter substrate-binding protein [K11073]
  BV82_0634: polyamine ABC transporter substrate-binding protein [K11073]
  BV82_1648: ABC transporter permease subunit [K11074]
  BV82_1647: ABC transporter permease subunit [K11075]
  potA (BV82_1646): polyamine ABC transporter ATP-binding protein [K11076; EC 7.6.2.16]
  BV82_1166: ABC transporter substrate-binding protein [K02002]
  BV82_4205: glycine betaine ABC transporter substrate-binding protein [K02002]
  choX (BV82_1794): choline ABC transporter substrate-binding protein [K02002]
  BV82_1787: choline ABC transporter substrate-binding protein [K02002]
  BV82_1165: proline/glycine betaine ABC transporter permease [K02001]
  choW (BV82_1786): choline ABC transporter permease subunit [K02001]
  choV (BV82_1785): choline ABC transporter ATP-binding protein [K02000; EC 7.6.2.9]
  BV82_0283: glycine betaine ABC transporter substrate-binding protein [K05845]
  BV82_0282: ABC transporter permease [K05846]
  BV82_0284: ABC transporter permease [K05846]
  BV82_0281: ABC transporter ATP-binding protein [K05847; EC 7.6.2.9]
  ugpC (BV82_3276): sn-glycerol-3-phosphate ABC transporter ATP-binding protein UgpC [K10111; EC 7.5.2.-]
  BV82_0390: ABC transporter ATP-binding protein [K10112; EC 7.5.2.-]
  BV82_3273: ABC transporter substrate-binding protein [K10236]
  BV82_3274: sugar ABC transporter permease [K10237]
  BV82_3275: carbohydrate ABC transporter permease [K10238]
  BV82_0341: ABC transporter substrate-binding protein [K07323]
  BV82_2384: MCE family protein [K02067]
  mlaD (BV82_0340): outer membrane lipid asymmetry maintenance protein MlaD [K02067]
  BV82_2386: ABC transporter permease [K02066]
  mlaE (BV82_0339): lipid asymmetry maintenance ABC transporter permease subunit MlaE [K02066]
  BV82_0342: STAS domain-containing protein [K07122]
  BV82_2385: ATP-binding cassette domain-containing protein [K02065]
  BV82_0338: ATP-binding cassette domain-containing protein [K02065]
  BV82_0387: carbohydrate ABC transporter substrate-binding protein [K17315]
  BV82_0388: sugar ABC transporter permease [K17316]
  BV82_0389: carbohydrate ABC transporter permease [K17317]
  BV82_3719: sugar ABC transporter substrate-binding protein [K10439]
  BV82_3717: ABC transporter permease [K10440]
  BV82_3718: sugar ABC transporter ATP-binding protein [K10441; EC 7.5.2.7]
  rbsD (BV82_3714): D-ribose pyranase [K06726; EC 5.4.99.62]
  BV82_1083: carbohydrate ABC transporter substrate-binding protein [K17321]
  BV82_1080: sugar ABC transporter permease [K17322]
  BV82_1081: carbohydrate ABC transporter permease [K17323]
  BV82_1078: ABC transporter ATP-binding protein [K17324]
  BV82_1079: ABC transporter ATP-binding protein [K17325]
  BV82_2218: phosphate ABC transporter substrate-binding protein PstS [K02040]
  BV82_1206: phosphate ABC transporter substrate-binding/OmpA family protein [K02040]
  BV82_2217: ABC transporter permease subunit [K02037]
  pstA (BV82_2216): phosphate ABC transporter permease PstA [K02038]
  BV82_2215: phosphate ABC transporter ATP-binding protein [K02036; EC 7.3.2.1]
  BV82_0221: putative selenate ABC transporter substrate-binding protein [K02044]
  BV82_0223: ABC transporter permease subunit [K02042]
  phnE (BV82_0224): phosphonate ABC transporter, permease protein PhnE [K02042]
  BV82_0222: ATP-binding cassette domain-containing protein [K02041; EC 7.3.2.2]
  BV82_1071: ABC transporter permease [K10015]
  BV82_4396: ABC transporter permease [K10015]
  BV82_1072: ABC transporter permease [K10016]
  BV82_4395: ABC transporter permease [K10016]
  BV82_1070: ATP-binding cassette domain-containing protein [K10017; EC 7.4.2.1]
  BV82_4398: ATP-binding cassette domain-containing protein [K10017; EC 7.4.2.1]
  BV82_1073: ABC transporter substrate-binding protein [K10014]
  BV82_4394: transporter substrate-binding domain-containing protein [K10014]
  BV82_4430: glutamate/aspartate ABC transporter substrate-binding protein [K10001]
  BV82_4432: ABC transporter permease subunit [K10002]
  BV82_4431: amino acid ABC transporter permease [K10003]
  BV82_4433: amino acid ABC transporter ATP-binding protein [K10004; EC 7.4.2.1]
  BV82_4675: amino acid ABC transporter substrate-binding protein [K09969]
  BV82_4674: amino acid ABC transporter permease [K09970]
  BV82_4673: amino acid ABC transporter permease [K09971]
  BV82_4672: amino acid ABC transporter ATP-binding protein [K09972; EC 7.4.2.1]
  BV82_2477: transporter substrate-binding domain-containing protein [K02424]
  tcyJ (BV82_1662): cystine ABC transporter substrate-binding protein [K02424]
  tcyL (BV82_1661): cystine ABC transporter permease [K10009]
  yecC (BV82_1660): L-cystine ABC transporter ATP-binding protein YecC [K10010; EC 7.4.2.1]
  BV82_0801: ABC transporter substrate-binding protein [K10022]
  BV82_1416: ABC transporter substrate-binding protein [K10022]
  BV82_4680: ABC transporter substrate-binding protein [K10022]
  BV82_0803: ABC transporter permease [K10023]
  BV82_1414: ABC transporter permease [K10023]
  BV82_0802: ABC transporter permease [K10024]
  BV82_1415: ABC transporter permease [K10024]
  BV82_0804: ATP-binding cassette domain-containing protein [K10025; EC 7.4.2.1]
  BV82_1412: ATP-binding cassette domain-containing protein [K10025; EC 7.4.2.1]
  BV82_1766: ABC transporter substrate-binding protein [K23055]
  BV82_1765: ABC transporter permease [K23056]
  BV82_1764: ABC transporter permease [K23057]
  BV82_1767: ABC transporter ATP-binding protein [K23058; EC 7.4.2.1]
  BV82_1494: transporter substrate-binding domain-containing protein [K23061]
  BV82_1492: amino acid ABC transporter permease [K23062]
  BV82_1491: amino acid ABC transporter permease [K23063]
  BV82_1490: amino acid ABC transporter ATP-binding protein [K23064; EC 7.4.2.1]
  BV82_2801: branched-chain amino acid ABC transporter substrate-binding protein [K01999]
  BV82_4364: branched-chain amino acid ABC transporter substrate-binding protein [K01999]
  BV82_2802: branched-chain amino acid ABC transporter permease [K01997]
  livH (BV82_4365): high-affinity branched-chain amino acid ABC transporter permease LivH [K01997]
  livM (BV82_2803): high-affinity branched-chain amino acid ABC transporter permease LivM [K01998]
  BV82_4366: high-affinity branched-chain amino acid ABC transporter permease LivM [K01998]
  BV82_2804: ATP-binding cassette domain-containing protein [K01995]
  livG (BV82_4367): high-affinity branched-chain amino acid ABC transporter ATP-binding protein LivG [K01995]
  BV82_2805: ABC transporter ATP-binding protein [K01996]
  BV82_4368: ABC transporter ATP-binding protein [K01996]
  BV82_2355: MetQ/NlpA family ABC transporter substrate-binding protein [K02073]
  BV82_2465: MetQ/NlpA family ABC transporter substrate-binding protein [K02073]
  BV82_1655: MetQ/NlpA family ABC transporter substrate-binding protein [K02073]
  BV82_2356: ABC transporter permease [K02072]
  BV82_1653: ABC transporter permease [K02072]
  BV82_2357: methionine ABC transporter ATP-binding protein [K02071]
  BV82_1654: methionine ABC transporter ATP-binding protein [K02071]
  urtA (BV82_2828): urea ABC transporter substrate-binding protein [K11959]
  urtB (BV82_2827): urea ABC transporter permease subunit UrtB [K11960]
  urtC (BV82_2826): urea ABC transporter permease subunit UrtC [K11961]
  urtD (BV82_2825): urea ABC transporter ATP-binding protein UrtD [K11962]
  urtE (BV82_2824): urea ABC transporter ATP-binding subunit UrtE [K11963]
  BV82_2167: ABC transporter substrate-binding protein [K12368]
  BV82_0294: ABC transporter substrate-binding protein [K12368]
  BV82_0296: ABC transporter substrate-binding protein [K12368]
  BV82_0298: ABC transporter substrate-binding protein [K12368]
  BV82_0293: ABC transporter permease subunit [K12369]
  BV82_0292: ABC transporter permease subunit [K12370]
  BV82_0291: ATP-binding cassette domain-containing protein [K12371]
  BV82_0290: ABC transporter ATP-binding protein [K12372]
  BV82_3293: ATP-binding cassette domain-containing protein [K12372]
  BV82_1109: ABC transporter substrate-binding protein [K13893]
  BV82_1110: ABC transporter substrate-binding protein [K13893]
  BV82_3004: ABC transporter substrate-binding protein [K13893]
  BV82_1108: microcin C ABC transporter permease YejB [K13894]
  yejB (BV82_3005): microcin C ABC transporter permease YejB [K13894]
  BV82_1107: ABC transporter permease [K13895]
  BV82_3006: ABC transporter permease [K13895]
  BV82_1106: ABC transporter ATP-binding protein [K13896]
  BV82_2363: zinc ABC transporter substrate-binding protein [K09815]
  BV82_3762: zinc ABC transporter substrate-binding protein [K09815]
  znuB (BV82_2360): zinc ABC transporter permease subunit ZnuB [K09816]
  BV82_3764: metal ABC transporter permease [K09816]
  znuC (BV82_2361): zinc ABC transporter ATP-binding protein ZnuC [K09817; EC 7.2.2.20]
  BV82_3763: metal ABC transporter ATP-binding protein [K09817; EC 7.2.2.20]
  BV82_3889: lipoprotein-releasing ABC transporter permease subunit [K09808]
  BV82_3891: lipoprotein-releasing ABC transporter permease subunit [K09808]
  lolD (BV82_3890): lipoprotein-releasing ABC transporter ATP-binding protein LolD [K09810; EC 7.6.2.-]
  ccmD (BV82_0914): heme exporter protein CcmD [K02196]
  BV82_0913: heme ABC transporter permease [K02195]
  ccmB (BV82_0912): heme exporter protein CcmB [K02194]
  ccmA (BV82_0911): cytochrome c biogenesis heme-transporting ATPase CcmA [K02193; EC 7.6.2.5]
  lptF (BV82_0360): LPS export ABC transporter permease LptF [K07091]
  lptG (BV82_0361): LPS export ABC transporter permease LptG [K11720]
  lptB (BV82_0333): LPS export ABC transporter ATP-binding protein [K06861; EC 7.5.2.5]
  BV82_2533: ABC transporter permease [K09811]
  ftsE (BV82_2532): cell division ATP-binding protein FtsE [K09812]
  msbA (BV82_2735): lipid A export permease/ATP-binding protein MsbA [K11085; EC 7.5.2.6]
  BV82_3491: peptidase domain-containing ABC transporter [K13409]
  BV82_0733: ABC transporter ATP-binding protein [K18893]
  BV82_5199: ABC transporter ATP-binding protein [K18893]
  BV82_2423: type I secretion system permease/ATPase [K12541]
  BV82_0754: type I secretion system permease/ATPase [K12541]
  BV82_0057: type I secretion system permease/ATPase [K12536]
  BV82_4117: type I secretion system permease/ATPase [K12536]
  BV82_2000: type I secretion system permease/ATPase [K12536]
  BV82_1019: MacB family efflux pump subunit [K05685; EC 7.6.2.-]
  BV82_3752: cyclic peptide export ABC transporter [K06160]

Name of this pathway: ABC transporters - Pseudomonas donghuensis
KEGG pathway pdw02010
Class: Environmental Information Processing > Membrane transport

The ATP-binding cassette (ABC) transporters form one of the largest known protein families, and are widespread in bacteria, archaea, and eukaryotes. They couple ATP hydrolysis to active transport of a wide variety of substrates such as ions, sugars, lipids, sterols, peptides, proteins, and drugs. The structure of a prokaryotic ABC transporter usually consists of three components; typically two integral membrane proteins each having six transmembrane segments, two peripheral proteins that bind and hydrolyze ATP, and a periplasmic (or lipoprotein) substrate-binding protein. Many of the genes for the three components form operons as in fact observed in many bacterial and archaeal genomes. On the other hand, in a typical eukaryotic ABC transporter, the membrane spanning protein and the ATP-binding protein are fused, forming a multi-domain protein with the membrane-spanning domain (MSD) and the nucleotide-binding domain (NBD).
